Organism: Vitreoscilla filiformis ATCC 15551, genome GCF_002222655.1 (Betaproteobacteria); 15 of 15 orthologous groups of one pathway present.

- AccA, Acetyl-CoA carboxylase alpha subunit (COG0825; EC 6.4.1.2): VITFI_RS10845 (WP_089416969.1, 323 aa)
  hydrogencarbonate + acetyl-CoA + ATP = malonyl-CoA + ADP + phosphate + H(+)
- AccB, Biotin carboxyl carrier protein (COG0511): VITFI_RS15410 (WP_089417734.1, 150 aa)
- AccC, Biotin carboxylase (COG0439; EC 6.3.4.14): VITFI_RS01915 (WP_089415571.1, 325 aa), VITFI_RS15415 (WP_089417735.1, 450 aa)
  N(6)-biotinyl-L-lysyl-[protein] + hydrogencarbonate + ATP = N(6)-carboxybiotinyl-L-lysyl-[protein] + ADP + phosphate + H(+)
- AccD, Acetyl-CoA carboxylase beta subunit (COG0777; EC 6.4.1.2): VITFI_RS14610 (WP_089417594.1, 291 aa)
  hydrogencarbonate + acetyl-CoA + ATP = malonyl-CoA + ADP + phosphate + H(+)
- FabD, Malonyl CoA-acyl carrier protein transacylase (COG0331; EC 2.3.1.39): VITFI_RS02210 (WP_089415622.1, 313 aa)
  holo-[ACP] + malonyl-CoA = malonyl-[ACP] + CoA
- FabH, 3-oxoacyl-[acyl-carrier-protein] synthase III (COG0332; EC 2.3.1.41;EC 2.3.1.180): VITFI_RS02205 (WP_089415621.1, 329 aa)
  a fatty acyl-[ACP] + malonyl-[ACP] + H(+) = a 3-oxoacyl-[ACP] + holo-[ACP] + CO2; malonyl-[ACP] + acetyl-CoA + H(+) = 3-oxobutanoyl-[ACP] + CO2 + CoA
- FabG, 3-oxoacyl-[acyl-carrier-protein] reductase (COG1028; EC 1.1.1.100): VITFI_RS02215 (WP_089415623.1, 249 aa), VITFI_RS05830 (WP_089416166.1, 254 aa), VITFI_RS06770 (WP_089416331.1, 261 aa), VITFI_RS10170 (WP_089416860.1, 245 aa), VITFI_RS10415 (WP_089416900.1, 260 aa), VITFI_RS12170 (WP_089417190.1, 260 aa), VITFI_RS13200 (WP_089417356.1, 254 aa), VITFI_RS13890 (WP_089418172.1, 261 aa), VITFI_RS15380 (WP_089417730.1, 248 aa), VITFI_RS15655 (WP_089417776.1, 255 aa)
  a (3R)-hydroxyacyl-[ACP] + NADP(+) = a 3-oxoacyl-[ACP] + NADPH + H(+)
- FabA, 3-hydroxymyristoyl/3-hydroxydecanoyl-[acyl carrier protein] dehydratase (COG0764; EC 4.2.1.59): VITFI_RS11330 (WP_089417050.1, 150 aa)
  a (3R)-hydroxyacyl-[ACP] = a (2E)-enoyl-[ACP] + H2O
- FabI, Enoyl-[acyl-carrier-protein] reductase (COG0623; EC 1.3.1.9): VITFI_RS04450 (WP_089415964.1, 264 aa), VITFI_RS09470 (WP_089416739.1, 261 aa)
  a 2,3-saturated acyl-[ACP] + NAD(+) = a (2E)-enoyl-[ACP] + NADH + H(+)
- FabB, 3-oxoacyl-[acyl-carrier-protein] synthase (COG0304; EC 2.3.1.41): VITFI_RS02225 (WP_089415625.1, 414 aa)
  a fatty acyl-[ACP] + malonyl-[ACP] + H(+) = a 3-oxoacyl-[ACP] + holo-[ACP] + CO2
- PaaJ, Acetyl-CoA acetyltransferase (COG0183; EC 2.3.1.9): VITFI_RS05835 (WP_089416167.1, 398 aa), VITFI_RS07480 (WP_089416447.1, 395 aa), VITFI_RS07985 (WP_089416494.1, 400 aa), VITFI_RS07995 (WP_232476688.1, 42 aa), VITFI_RS10165 (WP_089416859.1, 392 aa), VITFI_RS14195 (WP_089417528.1, 409 aa), VITFI_RS15630 (WP_089417771.1, 418 aa), VITFI_RS15640 (WP_089417773.1, 400 aa), VITFI_RS17040 (WP_089418351.1, 406 aa)
  2 acetyl-CoA = acetoacetyl-CoA + CoA
- FadB, 3-hydroxyacyl-CoA dehydrogenase (COG1250; EC 1.1.1.35): VITFI_RS12830 (WP_089417294.1, 282 aa), VITFI_RS14200 (WP_089417529.1, 798 aa), VITFI_RS17085 (WP_089418360.1, 556 aa), VITFI_RS18180 (WP_198301677.1, 596 aa)
  a (3S)-3-hydroxyacyl-CoA + NAD(+) = a 3-oxoacyl-CoA + NADH + H(+)
- CaiD, Enoyl-CoA hydratase/carnithine racemase (COG1024; EC 4.2.1.17;EC 4.2.1.149): VITFI_RS01745 (WP_089415539.1, 254 aa), VITFI_RS07885 (WP_089416480.1, 276 aa), VITFI_RS07900 (WP_089416481.1, 283 aa), VITFI_RS11130 (WP_089417018.1, 260 aa), VITFI_RS14045 (WP_089418176.1, 272 aa), VITFI_RS14200 (WP_089417529.1, 798 aa), VITFI_RS15275 (WP_089417711.1, 264 aa), VITFI_RS15645 (WP_089417774.1, 269 aa), VITFI_RS16030 (WP_089417843.1, 262 aa), VITFI_RS17090 (WP_089418446.1, 270 aa), VITFI_RS17105 (WP_089418363.1, 267 aa), VITFI_RS18190 (WP_198301679.1, 324 aa)
  (1) a 4-saturated-(3S)-3-hydroxyacyl-CoA = a (3E)-enoyl-CoA + H2O. (2) a (3S)-3-hydroxyacyl-CoA = a (2E)-enoyl-CoA + H2O; (R)-carnitinyl-CoA = crotonobetainyl-CoA + H2O
- CaiA, Acyl-CoA dehydrogenase (COG1960; EC 1.3.99.-): VITFI_RS05760 (WP_089416156.1, 596 aa), VITFI_RS05840 (WP_089416168.1, 378 aa), VITFI_RS14035 (WP_089417498.1, 390 aa), VITFI_RS14205 (WP_089417530.1, 603 aa), VITFI_RS14920 (WP_089417647.1, 396 aa), VITFI_RS15680 (WP_089417780.1, 585 aa)
- AcpP, Acyl carrier protein (COG0236): VITFI_RS02220 (WP_089415624.1, 79 aa)

Pathway or system: Fatty acids biosynthesis.
